RNA processing > RNA modification > mRNA methylation > adenosine N6-methylation > E3 ubiquitin ligase (HAKAI)
Lonicera japonica, MapMan bin assignment (PLAZA 5.0)

Identifier: 16.5.8.1.2
Parent bin: RNA processing > RNA modification > mRNA methylation > adenosine N6-methylation

Genes assigned to this bin (1):
- Lj2A78G31
